Phospholipid metabolism in Polynucleobacter tropicus

Class: Lipid metabolism. Proteins placed by automatic annotation (unreviewed entries).

Member: acyl phosphate:glycerol-3-phosphate acyltransferase (EC 2.3.1.275). Genes: plsY (DCO17_01520, A0A6M9PVZ6)
  an acyl phosphate + sn-glycerol 3-phosphate = a 1-acyl-sn-glycero-3-phosphate + phosphate [RHEA:34075]
Member: phosphate acyltransferase (EC 2.3.1.274). Genes: plsX (DCO17_02080, A0A6M9PV00)
  a fatty acyl-[ACP] + phosphate = an acyl phosphate + holo-[ACP] [RHEA:42292]
